Peptidoglycan biosynthesis in Pedobacter duraquae

Class: Cell wall biogenesis. Proteins placed by automatic annotation (unreviewed entries).

Member: D-alanine--D-alanine ligase (EC 6.3.2.4). Genes: ddl (CLV32_0451, A0A4R6IPE0)
  2 D-alanine + ATP = D-alanyl-D-alanine + ADP + phosphate + H(+) [RHEA:11224]
Member: UDP-N-acetylmuramate dehydrogenase (EC 1.3.1.98). Genes: murB (CLV32_4281, A0A4R6IDM5)
  UDP-N-acetyl-alpha-D-muramate + NADP(+) = UDP-N-acetyl-3-O-(1-carboxyvinyl)-alpha-D-glucosamine + NADPH + H(+) [RHEA:12248]
Member: glutamate racemase (EC 5.1.1.3). Genes: murI (CLV32_3164, A0A4R6IJ67)
  L-glutamate = D-glutamate [RHEA:12813]
Member: UDP-N-acetylmuramoyl-L-alanine--D-glutamate ligase (EC 6.3.2.9). Genes: murD (CLV32_2084, A0A4R6ILW8)
  UDP-N-acetyl-alpha-D-muramoyl-L-alanine + D-glutamate + ATP = UDP-N-acetyl-alpha-D-muramoyl-L-alanyl-D-glutamate + ADP + phosphate + H(+) [RHEA:16429]
Member: UDP-N-acetylglucosamine 1-carboxyvinyltransferase (EC 2.5.1.7). Genes: murA (CLV32_1021, A0A4V6PSG6)
  phosphoenolpyruvate + UDP-N-acetyl-alpha-D-glucosamine = UDP-N-acetyl-3-O-(1-carboxyvinyl)-alpha-D-glucosamine + phosphate [RHEA:18681]
Member: UDP-N-acetylmuramate--L-alanine ligase (EC 6.3.2.8). Genes: murC (CLV32_2081, A0A4R6ILR3)
  UDP-N-acetyl-alpha-D-muramate + L-alanine + ATP = UDP-N-acetyl-alpha-D-muramoyl-L-alanine + ADP + phosphate + H(+) [RHEA:23372]
Member: UDP-N-acetylmuramoyl-L-alanyl-D-glutamate--2,6-diaminopimelate ligase (EC 6.3.2.13). Genes: murE (CLV32_2086, A0A4R6ILS0)
  UDP-N-acetyl-alpha-D-muramoyl-L-alanyl-D-glutamate + meso-2,6-diaminopimelate + ATP = UDP-N-acetyl-alpha-D-muramoyl-L-alanyl-gamma-D-glutamyl-meso-2,6-diaminopimelate + ADP + phosphate + H(+) [RHEA:23676]
Member: peptidoglycan glycosyltransferase (EC 2.4.99.28). Genes: mtgA (CLV32_2968, A0A4R6IIQ7)
  [GlcNAc-(1->4)-Mur2Ac(oyl-L-Ala-gamma-D-Glu-L-Lys-D-Ala-D-Ala)](n)-di-trans,octa-cis-undecaprenyl diphosphate + beta-D-GlcNAc-(1->4)-Mur2Ac(oyl-L-Ala-gamma-D-Glu-L-Lys-D-Ala-D-Ala)-di-trans,octa-cis-undecaprenyl diphosphate = [GlcNAc-(1->4)-Mur2Ac(oyl-L-Ala-gamma-D-Glu-L-Lys-D-Ala-D-Ala)](n+1)-di-trans,octa-cis-undecaprenyl diphosphate + di-trans,octa-cis-undecaprenyl diphosphate + H(+) [RHEA:23708]
Member: UDP-N-acetylmuramoyl-tripeptide--D-alanyl-D-alanine ligase (EC 6.3.2.10). Genes: murF (CLV32_4532, A0A4R6IAQ2)
  D-alanyl-D-alanine + UDP-N-acetyl-alpha-D-muramoyl-L-alanyl-gamma-D-glutamyl-meso-2,6-diaminopimelate + ATP = UDP-N-acetyl-alpha-D-muramoyl-L-alanyl-gamma-D-glutamyl-meso-2,6-diaminopimeloyl-D-alanyl-D-alanine + ADP + phosphate + H(+) [RHEA:28374]
Member: phospho-N-acetylmuramoyl-pentapeptide-transferase (EC 2.7.8.13). Genes: mraY (CLV32_2085, A0A4V3C3R6)
  UDP-N-acetyl-alpha-D-muramoyl-L-alanyl-gamma-D-glutamyl-meso-2,6-diaminopimeloyl-D-alanyl-D-alanine + di-trans,octa-cis-undecaprenyl phosphate = di-trans,octa-cis-undecaprenyl diphospho-N-acetyl-alpha-D-muramoyl-L-alanyl-D-glutamyl-meso-2,6-diaminopimeloyl-D-alanyl-D-alanine + UMP [RHEA:28386]
Member: undecaprenyldiphospho-muramoylpentapeptide beta-N-acetylglucosaminyltransferase (EC 2.4.1.227). Genes: murG (CLV32_2082, A0A4R6IMC3)
  di-trans,octa-cis-undecaprenyl diphospho-N-acetyl-alpha-D-muramoyl-L-alanyl-D-glutamyl-meso-2,6-diaminopimeloyl-D-alanyl-D-alanine + UDP-N-acetyl-alpha-D-glucosamine = di-trans,octa-cis-undecaprenyl diphospho-[N-acetyl-alpha-D-glucosaminyl-(1->4)]-N-acetyl-alpha-D-muramoyl-L-alanyl-D-glutamyl-meso-2,6-diaminopimeloyl-D-alanyl-D-alanine + UDP + H(+) [RHEA:31227]
Other members. Genes: CLV32_2939 (A0A4R6IIN6), CLV32_1970 (A0A4R6ILH2), CLV32_0159 (A0A4R6INS0), CLV32_0265 (A0A4V3C405), CLV32_1091 (A0A4V3C461)
